Organism: Secale cereale
Source: MapMan bin assignment (PLAZA 5.0)

Plastidial (4):
GWHGASIY037750, GWHGASIY002419, GWHGASIY001987, GWHGASIY002423

Endoplasmic reticulum (18):
GWHGASIY003650, GWHGASIY003690, GWHGASIY004073, GWHGASIY004182, GWHGASIY004190, GWHGASIY007926, GWHGASIY016279, GWHGASIY016703, GWHGASIY018591, GWHGASIY022540, GWHGASIY023567, GWHGASIY023592, GWHGASIY023594, GWHGASIY023595, GWHGASIY025017, GWHGASIY030274, GWHGASIY034730, GWHGASIY037794

Mitochondrial lysophosphatidate (11):
GWHGASIY014382, GWHGASIY015249, GWHGASIY006281, GWHGASIY012863, GWHGASIY016363, GWHGASIY037271, GWHGASIY015247, GWHGASIY006894, GWHGASIY042500, GWHGASIY035807, GWHGASIY043824

Diacylglycerol kinase (8):
GWHGASIY039351, GWHGASIY024769, GWHGASIY003027, GWHGASIY012403, GWHGASIY033721, GWHGASIY040346, GWHGASIY016204, GWHGASIY011624

Lyso-glycerophospholipid acyltransferase (1):
GWHGASIY011434

MapMan bin: Lipid metabolism > glycerolipid biosynthesis > phosphatidate
Identifier: 5.2.1
Parent bin: Lipid metabolism > glycerolipid biosynthesis
Child terms with annotated genes: Lipid metabolism > glycerolipid biosynthesis > phosphatidate > plastidial phosphatidate biosynthesis (4); Lipid metabolism > glycerolipid biosynthesis > phosphatidate > endoplasmic reticulum phosphatidate biosynthesis (18); Lipid metabolism > glycerolipid biosynthesis > phosphatidate > mitochondrial lysophosphatidate biosynthesis (11); Lipid metabolism > glycerolipid biosynthesis > phosphatidate > diacylglycerol kinase (8); Lipid metabolism > glycerolipid biosynthesis > phosphatidate > lyso-glycerophospholipid acyltransferase (1)
